Organism: Gymnopilus dilepis. Proteins placed by automatic annotation (unreviewed entries).

Other members. Genes: CVT26_001689 (A0A409VRE5), CVT26_011656 (A0A409X6T3)

Pathway: FMN biosynthesis (cofactor biosynthesis) in Gymnopilus dilepis.
